# Glycolysis / Gluconeogenesis - Mycobacterium saskatchewanense
KEGG pathway msak00010
Organism: Mycobacterium saskatchewanense (Prokaryotes > Bacteria > Actinomycetota > Mycobacterium)
The steps and any description are KEGG's general ones. This genome's genes are matched to them by orthology.
Class: Metabolism > Carbohydrate metabolism

[Glycolysis (Embden-Meyerhof pathway), glucose => pyruvate (module M00001, complete in this genome)]
Step 1: alpha-D-Glucose => alpha-D-Glucose 6-phosphate. ATP + alpha-D-Glucose <=> ADP + alpha-D-Glucose 6-phosphate (R01786, EC 2.7.1.2). Catalysed by glucokinase: MSAS_44250. Alternatively: Polyphosphate + alpha-D-Glucose <=> Polyphosphate + alpha-D-Glucose 6-phosphate (R02189, EC 2.7.1.63). Catalysed by polyphosphate glucokinase: ppgK (MSAS_55900).
Step 2: alpha-D-Glucose 6-phosphate <=> D-Fructose 6-phosphate (R13199, EC 5.3.1.9). Catalysed by glucose-6-phosphate isomerase: pgi (MSAS_24450).
Step 3: D-Fructose 6-phosphate => D-Fructose 1,6-bisphosphate. ATP + D-Fructose 6-phosphate <=> ADP + D-Fructose 1,6-bisphosphate (R00756, EC 2.7.1.11). Catalysed by 6-phosphofructokinase 2: pfkB (MSAS_49830); ATP-dependent phosphofructokinase / diphosphate-dependent phosphofructokinase: pfkA (MSAS_53160).
Step 4: D-Fructose 1,6-bisphosphate <=> Glycerone phosphate + D-Glyceraldehyde 3-phosphate (R01068, EC 4.1.2.13). Catalysed by fructose-bisphosphate aldolase, class I: fbaB (MSAS_22850), MSAS_35320; fructose-bisphosphate aldolase, class II: fba (MSAS_40470).
Step 5: Glycerone phosphate <=> D-Glyceraldehyde 3-phosphate. D-Glyceraldehyde 3-phosphate <=> Glycerone phosphate (R01015, EC 5.3.1.1). Catalysed by triosephosphate isomerase (TIM): tpiA (MSAS_02090).
Step 6: D-Glyceraldehyde 3-phosphate <=> 3-Phospho-D-glyceroyl phosphate. D-Glyceraldehyde 3-phosphate + Orthophosphate + NAD+ <=> 3-Phospho-D-glyceroyl phosphate + NADH + H+ (R01061, EC 1.2.1.12). Catalysed by glyceraldehyde 3-phosphate dehydrogenase (phosphorylating): gap (MSAS_02070), MSAS_46300.
Step 7: 3-Phospho-D-glyceroyl phosphate <=> 3-Phospho-D-glycerate. ATP + 3-Phospho-D-glycerate <=> ADP + 3-Phospho-D-glyceroyl phosphate (R01512, EC 2.7.2.3). Catalysed by phosphoglycerate kinase: pgk (MSAS_02080).
Step 8: 3-Phospho-D-glycerate <=> 2-Phospho-D-glycerate. 2-Phospho-D-glycerate <=> 3-Phospho-D-glycerate (R01518, EC 5.4.2.11). Catalysed by 2,3-bisphosphoglycerate-dependent phosphoglycerate mutase: gpmA (MSAS_42110).
Step 9: 2-Phospho-D-glycerate <=> Phosphoenolpyruvate. 2-Phospho-D-glycerate <=> Phosphoenolpyruvate + H2O (R00658, EC 4.2.1.11). Catalysed by enolase 1/2/3: eno (MSAS_23240).
Step 10: Phosphoenolpyruvate => Pyruvate. ATP + Pyruvate <=> ADP + Phosphoenolpyruvate (R00200, EC 2.7.1.40). Catalysed by pyruvate kinase: MSAS_54970, pykA (MSAS_03940), MSAS_46320.

[Gluconeogenesis, oxaloacetate => fructose-6P (module M00003, complete in this genome)]
Step 1: Oxaloacetate => Phosphoenolpyruvate. GTP + Oxaloacetate <=> GDP + Phosphoenolpyruvate + CO2 (R00431, EC 4.1.1.32). Catalysed by phosphoenolpyruvate carboxykinase (GTP): pckG (MSAS_37770). Alternatively: ITP + Oxaloacetate <=> IDP + Phosphoenolpyruvate + CO2 (R00726, EC 4.1.1.32). Catalysed by phosphoenolpyruvate carboxykinase (GTP): pckG.
Step 2: Phosphoenolpyruvate <=> 2-Phospho-D-glycerate. Reaction R00658 (eno), as in step 9 of module M00001.
Step 3: 2-Phospho-D-glycerate <=> 3-Phospho-D-glycerate. Reaction R01518 (gpmA), as in step 8 of module M00001.
Step 4: 3-Phospho-D-glycerate <=> 3-Phospho-D-glyceroyl phosphate. Reaction R01512 (pgk), as in step 7 of module M00001.
Step 5: 3-Phospho-D-glyceroyl phosphate <=> D-Glyceraldehyde 3-phosphate. Reaction R01061 (gap, MSAS_46300), as in step 6 of module M00001.
Step 6: D-Glyceraldehyde 3-phosphate <=> Glycerone phosphate. Reaction R01015 (tpiA), as in step 5 of module M00001.
Step 7: Glycerone phosphate + D-Glyceraldehyde 3-phosphate <=> D-Fructose 1,6-bisphosphate. Reaction R01068 (fbaB, MSAS_35320, fba), as in step 4 of module M00001.
Step 8: D-Fructose 1,6-bisphosphate => D-Fructose 6-phosphate. D-Fructose 1,6-bisphosphate + H2O <=> D-Fructose 6-phosphate + Orthophosphate (R00762, EC 3.1.3.11). Catalysed by fructose-1,6-bisphosphatase I / sedoheptulose-1,7-bisphosphatase: fbp (MSAS_22660); fructose-1,6-bisphosphatase II: glpX (MSAS_22280).

[Pyruvate oxidation, pyruvate => acetyl-CoA (module M00307, complete in this genome)]
Step 1: Pyruvate + Thiamin diphosphate => 2-(alpha-Hydroxyethyl)thiamine diphosphate. Pyruvate + Thiamin diphosphate <=> 2-(alpha-Hydroxyethyl)thiamine diphosphate + CO2 (R00014, EC 1.2.4.1). Catalysed by pyruvate dehydrogenase E1 component subunit alpha: pdhA (MSAS_49770); pyruvate dehydrogenase E1 component subunit beta: MSAS_49760; pyruvate dehydrogenase E1 component: aceE (MSAS_12150), MSAS_17160, MSAS_43510.
Step 2: 2-(alpha-Hydroxyethyl)thiamine diphosphate + Enzyme N6-(lipoyl)lysine <=> [Dihydrolipoyllysine-residue acetyltransferase] S-acetyldihydrolipoyllysine + Thiamin diphosphate (R03270, EC 1.2.4.1). Catalysed by pyruvate dehydrogenase E1 component subunit alpha: pdhA; pyruvate dehydrogenase E1 component subunit beta: MSAS_49760; pyruvate dehydrogenase E1 component: aceE, MSAS_17160, MSAS_43510.
Step 3: [Dihydrolipoyllysine-residue acetyltransferase] S-acetyldihydrolipoyllysine <=> Acetyl-CoA + Enzyme N6-(dihydrolipoyl)lysine. Acetyl-CoA + Enzyme N6-(dihydrolipoyl)lysine <=> CoA + [Dihydrolipoyllysine-residue acetyltransferase] S-acetyldihydrolipoyllysine (R02569, EC 2.3.1.12). Catalysed by pyruvate dehydrogenase E2 component (dihydrolipoyllysine-residue acetyltransferase): MSAS_49750, sucB (MSAS_11670).
- Alternative to steps 1-3: Pyruvate => Acetyl-CoA. Pyruvate + CoA + NAD+ <=> Acetyl-CoA + CO2 + NADH + H+ (R00209, EC 1.2.1.104). Catalysed by pyruvate dehydrogenase E1 component subunit alpha: pdhA; pyruvate dehydrogenase E1 component subunit beta: MSAS_49760; pyruvate dehydrogenase E1 component: aceE, MSAS_17160, MSAS_43510; dihydrolipoyl dehydrogenase: lpdC (MSAS_41860); pyruvate dehydrogenase E2 component (dihydrolipoyllysine-residue acetyltransferase): MSAS_49750, sucB. Alternatively: 2 Reduced ferredoxin + Acetyl-CoA + CO2 + 2 H+ <=> 2 Oxidized ferredoxin + Pyruvate + CoA (R01196, EC 1.2.7.11). Catalysed by 2-oxoglutarate/2-oxoacid ferredoxin oxidoreductase subunit alpha: MSAS_16660; 2-oxoglutarate/2-oxoacid ferredoxin oxidoreductase subunit beta: korB (MSAS_16650).
Step 4: Enzyme N6-(dihydrolipoyl)lysine <=> Enzyme N6-(lipoyl)lysine. Enzyme N6-(dihydrolipoyl)lysine + NAD+ <=> Enzyme N6-(lipoyl)lysine + NADH + H+ (R07618, EC 1.8.1.4). Catalysed by dihydrolipoyl dehydrogenase: lpdC.

[Further reactions]
- alpha-D-Glucose <=> beta-D-Glucose (R01602, EC 5.1.3.3). Catalysed by aldose 1-epimerase: MSAS_40750.
- beta-D-Glucose => beta-D-Glucose 6-phosphate. ATP + beta-D-Glucose <=> ADP + beta-D-Glucose 6-phosphate (R01600, EC 2.7.1.2). Catalysed by glucokinase: MSAS_44250.
- beta-D-Glucose => beta-D-Glucose 6-phosphate. Polyphosphate + beta-D-Glucose <=> Polyphosphate + beta-D-Glucose 6-phosphate (R02187, EC 2.7.1.63). Catalysed by polyphosphate glucokinase: ppgK.
- alpha-D-Glucose 6-phosphate <=> beta-D-Glucose 6-phosphate (R02739, EC 5.3.1.9). Catalysed by glucose-6-phosphate isomerase: pgi.
- alpha-D-Glucose 6-phosphate <=> beta-D-Fructose 6-phosphate (R02740, EC 5.3.1.9). Catalysed by glucose-6-phosphate isomerase: pgi.
- D-Fructose 6-phosphate <=> D-Fructose 1,6-bisphosphate. Diphosphate + D-Fructose 6-phosphate <=> Orthophosphate + D-Fructose 1,6-bisphosphate (R00764, EC 2.7.1.90). Catalysed by ATP-dependent phosphofructokinase / diphosphate-dependent phosphofructokinase: pfkA.
- Pyruvate <=> Phosphoenolpyruvate. ATP + Pyruvate + H2O <=> AMP + Phosphoenolpyruvate + Orthophosphate (R00199, EC 2.7.9.2). Catalysed by pyruvate, water dikinase: ppsA (MSAS_49980).
- Pyruvate <=> Phosphoenolpyruvate. ATP + Pyruvate + Orthophosphate <=> AMP + Phosphoenolpyruvate + Diphosphate (R00206, EC 2.7.9.1). Catalysed by pyruvate, orthophosphate dikinase: ppdK (MSAS_21830).
- Acetate => Acetyl-CoA. ATP + Acetate + CoA <=> AMP + Diphosphate + Acetyl-CoA (R00235, EC 6.2.1.1). Catalysed by acetyl-CoA synthetase: acsA_2 (MSAS_49780), acsA_1 (MSAS_30230).
- Acetaldehyde <=> Acetate. Acetaldehyde + NAD+ + H2O <=> Acetate + NADH + H+ (R00710, EC 1.2.1.3). Catalysed by aldehyde dehydrogenase (NAD+): MSAS_51610, MSAS_56010, MSAS_15580, MSAS_17620, MSAS_18120, aldA_1 (MSAS_20880), aldA_2 (MSAS_21520), MSAS_25960, aldA_3 (MSAS_27640), MSAS_36790, MSAS_38010, MSAS_46230.
- Acetaldehyde <=> Acetate. Acetaldehyde + NADP+ + H2O <=> Acetate + NADPH + H+ (R00711, EC 1.2.1.-). Catalysed by aldehyde dehydrogenase: MSAS_41820.
- Ethanol <=> Acetaldehyde. Ethanol + NADP+ <=> Acetaldehyde + NADPH + H+ (R00746, EC 1.1.1.2). Catalysed by alcohol dehydrogenase (NADP+): adhC_2 (MSAS_52570), adhC_1 (MSAS_13960).
- Ethanol <=> Acetaldehyde. Ethanol + NAD+ <=> Acetaldehyde + NADH + H+ (R00754, EC 1.1.1.1). Catalysed by S-(hydroxymethyl)glutathione dehydrogenase / alcohol dehydrogenase: adhB (MSAS_27710); alcohol dehydrogenase, propanol-preferring: adhA (MSAS_07320).
- D-Glucose 1-phosphate <=> alpha-D-Glucose 6-phosphate (R00959, EC 5.4.2.2). Catalysed by phosphoglucomutase: pgmA (MSAS_51340).

[Modules complete in this genome]
- Glycolysis, core module involving three-carbon compounds (M00002)
- Gluconeogenesis, oxaloacetate => fructose-6P (M00003)
- Glycolysis (Embden-Meyerhof pathway), glucose => pyruvate (M00001)
- Pyruvate oxidation, pyruvate => acetyl-CoA (M00307)
